Organism: Chamaesiphon minutus PCC 6605, genome GCF_000317145.1 (Cyanobacteriota); 13 of 27 orthologous groups of one pathway present.

- FimT, Type IV pilus assembly protein FimT or FimU (COG4970): CHA6605_RS31970 (WP_015161647.1, 162 aa), CHA6605_RS35890 (WP_015162326.1, 210 aa)
- GspE, Type II secretion system/type IV pilus assembly ATPase GspE/PulE/PilB (COG2804): CHA6605_RS13160 (WP_015159935.1, 601 aa), CHA6605_RS26110 (WP_015162378.1, 663 aa)
- GspF, Type II secretion system/type IV pilus membrane platform protein GspF/PulF/PilC (COG1459): CHA6605_RS26120 (WP_015162380.1, 408 aa)
- GspL, Type II secretion system/type IV pilus alignment protein GspL/PulL/PilM (COG4972): CHA6605_RS26290 (WP_015162414.1, 371 aa)
- GspM, Type II secretion system/type IV pilus alignment protein GspM/PulM/PilN (COG3166): CHA6605_RS26295 (WP_015162415.1, 334 aa)
- GspO, Type II secretion system/type IV prepilin peptidase GspO/PulO/PilD (COG1989): CHA6605_RS20380 (WP_015161278.1, 315 aa)
- GspO, Type II secretion system/type IV prepilin peptidase GspO/PulO/PilD (COG2165): CHA6605_RS25855 (WP_015162325.1, 197 aa)
- ComE, Type II secretion system/DNA uptake membrane channel ComE/HofQ (COG4796): CHA6605_RS26305 (WP_015162417.1, 658 aa)
- PulJ, Type II secretion system protein PulJ/XcpW (COG4795): CHA6605_RS22325 (WP_041548390.1, 204 aa), CHA6605_RS22340 (WP_015161649.1, 251 aa), CHA6605_RS25850 (WP_086936270.1, 452 aa)
- PilO, Type II secretion system/type IV pilus alignment protein PilO (COG3167): CHA6605_RS26300 (WP_015162416.1, 257 aa)
- PilE, Type IV pilus minor pilin/pseudopilin PilE (COG4968): CHA6605_RS13185 (WP_015159940.1, 190 aa)
- PilF, Type IV pilus assembly pilotin PilF, contains TPR repeats (COG3063): CHA6605_RS06250 (WP_015158660.1, 302 aa), CHA6605_RS20130 (WP_015161229.1, 304 aa), CHA6605_RS20860 (WP_232432113.1, 508 aa), CHA6605_RS21315 (WP_157260058.1, 238 aa), CHA6605_RS21915 (WP_051038958.1, 188 aa), CHA6605_RS22970 (WP_015161770.1, 224 aa), CHA6605_RS28815 (WP_015162878.1, 283 aa), CHA6605_RS29020 (WP_015328741.1, 269 aa)
- PilT, Type IV pilus retraction ATPase PilT/PilU (COG2805): CHA6605_RS15165 (WP_015160312.1, 396 aa), CHA6605_RS26115 (WP_015162379.1, 367 aa)
Not found in this genome: EpsS (COG6003), GspC (COG3031), GspD (COG1450), GspN (COG6001), GspS (COG6002), FimV (COG3170), PilA (COG4969), PilJ (COG6004), PilV (COG4967), PilW (COG4966), PilX (COG4726), PilY1 (COG3419), PilX2 (COG6006), PilY2 (COG6005)

Pathway or system: Type II secretion/Type IV pili.
